Organism: Homo sapiens
Evidence: text mining, prediction, high-throughput screens or automatic expansion of pathway diagrams; not curated as such by hand

Text-mined or predicted regulation:
- Transcription factors without a cited paper, each regulates transcription of [this gene product]: AHR, ARNT, ASCL1, BMAL1, CLOCK, FOXK2, HIF1A, HSF1, MAFB, NCOA3, NFKB1, NFKB2, NME2, PAX8, PDX1, REST, SMAD1, SNAI2, SOX11, XBP1, ZC3H8, ZNF143, ZNF750 [ReMap, DoRothEA confidence D]; CEBPA, EGR1, ESR1, FOS, FOXA1, FOXP1, GATA3, HNF4A, STAT1 [PAZAR, DoRothEA confidence D]; CTCF, MITF, TFAP2C, TP53 [PAZAR, ReMap, DoRothEA confidence B]; E2F1 [JASPAR, PAZAR, DoRothEA confidence C]; RELB [JASPAR, ReMap, DoRothEA confidence C]; SOX2 [HOCOMOCO, PAZAR, DoRothEA confidence C]

Target: COL22A1
Identifier: Q8NFW1
Protein name: Collagen alpha-1(XXII) chain